L-methionine biosynthesis via de novo pathway in Sclerotinia trifoliorum

Class: Amino-acid biosynthesis. Proteins placed by automatic annotation (unreviewed entries).

Sub-pathway: L-homoserine from L-aspartate
Step 3 of 3: homoserine dehydrogenase (EC 1.1.1.3). Genes: SCLTRI_LOCUS7429 (A0A8H2VZL8)
  L-homoserine + NADP(+) = L-aspartate 4-semialdehyde + NADPH + H(+) [RHEA:15761]

Not placed at a step:
Other members. Genes: SCLTRI_LOCUS5150 (A0A8H2ZNB3)
